A KEGG organism pathway
Organism: Granulibacter bethesdensis NIH3.1 (Prokaryotes > Bacteria > Alphaproteobacteria > Granulibacter)
Genes are placed on KEGG's reference pathway by orthology. The organism may not use every step.

## Genes
  GbCGDNIH3_1715: Bis(5'-nucleosyl)-tetraphosphatase (asymmetrical) [K08311; EC 3.6.1.-]
  GbCGDNIH3_0283: Ribonuclease E [K08300; EC 3.1.26.12]
  GbCGDNIH3_1181: Enolase [K01689; EC 4.2.1.11]
  GbCGDNIH3_2351: Polyribonucleotide nucleotidyltransferase [K00962; EC 2.7.7.8]
  GbCGDNIH3_2436: ATP-dependent RNA helicase [K11927; EC 5.6.2.7]
  GbCGDNIH3_0803: Ribonuclease R [K12573; EC 3.1.13.1]
  GbCGDNIH3_0534: ATP-dependent RNA helicase [K05592; EC 5.6.2.7]
  GbCGDNIH3_0879: ATP-dependent DNA helicase recQ [K03654; EC 5.6.2.4]
  GbCGDNIH3_0059: Transcription termination factor rho [K03628]
  GbCGDNIH3_1286: Metal-dependent hydrolase [K12574; EC 3.1.-.-]
  GbCGDNIH3_0022: Chaperone protein DNAK [K04043]
  GbCGDNIH3_2180: 60 kDa chaperonin GROEL [K04077; EC 5.6.1.7]
  GbCGDNIH3_1123: sRNA chaperone Hfq [K03666]
  GbCGDNIH3_2033: Polyphosphate kinase [K00937; EC 2.7.4.1]
  GbCGDNIH3_1622: Polyphosphate kinase [K22468; EC 2.7.4.34]
  GbCGDNIH3_1633: Poly(A) polymerase [K00970; EC 2.7.7.19]

The pathway described above: RNA degradation - Granulibacter bethesdensis NIH3.1
KEGG pathway gbc03018
Class: Genetic Information Processing > Folding, sorting and degradation
